Organism: Eutrema salsugineum
Source: PlantRegMap
Method: promoter motif matches that lie in conserved elements or pass the FunTFBS conservation filter

Targets with a functional binding site (FunTFBS) (91):
Thhalv10000274m.g, Thhalv10000543m.g, Thhalv10000555m.g, Thhalv10001367m.g, Thhalv10001404m.g, Thhalv10001870m.g, Thhalv10001891m.g, Thhalv10001960m.g, Thhalv10002505m.g, Thhalv10002557m.g, Thhalv10002901m.g, Thhalv10003227m.g, Thhalv10003586m.g, Thhalv10003612m.g, Thhalv10004144m.g, Thhalv10004219m.g, Thhalv10004400m.g, Thhalv10004412m.g, Thhalv10005854m.g, Thhalv10006473m.g, Thhalv10007087m.g, Thhalv10007146m.g, Thhalv10007216m.g, Thhalv10007237m.g, Thhalv10007301m.g,
Thhalv10007319m.g, Thhalv10007380m.g, Thhalv10007893m.g, Thhalv10008582m.g, Thhalv10008927m.g, Thhalv10009612m.g, Thhalv10009953m.g, Thhalv10010105m.g, Thhalv10010519m.g, Thhalv10010558m.g, Thhalv10010658m.g, Thhalv10011267m.g, Thhalv10011357m.g, Thhalv10011486m.g, Thhalv10011497m.g, Thhalv10013153m.g, Thhalv10013892m.g, Thhalv10014528m.g, Thhalv10014705m.g, Thhalv10014920m.g, Thhalv10015864m.g, Thhalv10016085m.g, Thhalv10016219m.g, Thhalv10016545m.g, Thhalv10016774m.g,
Thhalv10016784m.g, Thhalv10016802m.g, Thhalv10017228m.g, Thhalv10017361m.g, Thhalv10017364m.g, Thhalv10018114m.g, Thhalv10018635m.g, Thhalv10019316m.g, Thhalv10019816m.g, Thhalv10020761m.g, Thhalv10021016m.g, Thhalv10021089m.g, Thhalv10021164m.g, Thhalv10021298m.g, Thhalv10021548m.g, Thhalv10021595m.g, Thhalv10021632m.g, Thhalv10022462m.g, Thhalv10022592m.g, Thhalv10022986m.g, Thhalv10023422m.g, Thhalv10023644m.g, Thhalv10023725m.g, Thhalv10023740m.g, Thhalv10024900m.g,
Thhalv10024982m.g, Thhalv10025097m.g, Thhalv10025259m.g, Thhalv10025417m.g, Thhalv10025805m.g, Thhalv10025861m.g, Thhalv10025877m.g, Thhalv10025910m.g, Thhalv10026028m.g, Thhalv10026334m.g, Thhalv10026600m.g, Thhalv10026620m.g, Thhalv10026634m.g, Thhalv10026712m.g, Thhalv10028731m.g, Thhalv10029081m.g

Targets with a motif in a conserved element (193):
Thhalv10000054m.g, Thhalv10000079m.g, Thhalv10000147m.g, Thhalv10000249m.g, Thhalv10000588m.g, Thhalv10000790m.g, Thhalv10000961m.g, Thhalv10001334m.g, Thhalv10001410m.g, Thhalv10001420m.g, Thhalv10001481m.g, Thhalv10001567m.g, Thhalv10001572m.g, Thhalv10001613m.g, Thhalv10001804m.g, Thhalv10001951m.g, Thhalv10002166m.g, Thhalv10002397m.g, Thhalv10003028m.g, Thhalv10003405m.g, Thhalv10003657m.g, Thhalv10003730m.g, Thhalv10003745m.g, Thhalv10003828m.g, Thhalv10003852m.g,
Thhalv10003943m.g, Thhalv10004064m.g, Thhalv10004097m.g, Thhalv10004150m.g, Thhalv10004426m.g, Thhalv10004561m.g, Thhalv10004875m.g, Thhalv10004927m.g, Thhalv10004932m.g, Thhalv10005088m.g, Thhalv10005172m.g, Thhalv10005288m.g, Thhalv10005423m.g, Thhalv10005749m.g, Thhalv10006234m.g, Thhalv10006254m.g, Thhalv10006747m.g, Thhalv10006838m.g, Thhalv10006890m.g, Thhalv10007230m.g, Thhalv10007399m.g, Thhalv10007434m.g, Thhalv10007460m.g, Thhalv10007603m.g, Thhalv10007612m.g,
Thhalv10007694m.g, Thhalv10007711m.g, Thhalv10007900m.g, Thhalv10008055m.g, Thhalv10008092m.g, Thhalv10008111m.g, Thhalv10008131m.g, Thhalv10008308m.g, Thhalv10008513m.g, Thhalv10008519m.g, Thhalv10008603m.g, Thhalv10008620m.g, Thhalv10008634m.g, Thhalv10008792m.g, Thhalv10009332m.g, Thhalv10009770m.g, Thhalv10009788m.g, Thhalv10009929m.g, Thhalv10010059m.g, Thhalv10010148m.g, Thhalv10010153m.g, Thhalv10010298m.g, Thhalv10010329m.g, Thhalv10010428m.g, Thhalv10010599m.g,
Thhalv10010654m.g, Thhalv10010679m.g, Thhalv10010688m.g, Thhalv10010829m.g, Thhalv10011022m.g, Thhalv10011071m.g, Thhalv10011318m.g, Thhalv10011683m.g, Thhalv10012056m.g, Thhalv10012259m.g, Thhalv10012490m.g, Thhalv10012614m.g, Thhalv10012649m.g, Thhalv10013113m.g, Thhalv10013201m.g, Thhalv10013319m.g, Thhalv10013355m.g, Thhalv10013720m.g, Thhalv10013741m.g, Thhalv10013948m.g, Thhalv10014095m.g, Thhalv10014118m.g, Thhalv10014203m.g, Thhalv10014242m.g, Thhalv10014348m.g,
Thhalv10014401m.g, Thhalv10014468m.g, Thhalv10014478m.g, Thhalv10014483m.g, Thhalv10014523m.g, Thhalv10014771m.g, Thhalv10014784m.g, Thhalv10014810m.g, Thhalv10014885m.g, Thhalv10014918m.g, Thhalv10014945m.g, Thhalv10015062m.g, Thhalv10015330m.g, Thhalv10015675m.g, Thhalv10015926m.g, Thhalv10016112m.g, Thhalv10016295m.g, Thhalv10016314m.g, Thhalv10016449m.g, Thhalv10016538m.g, Thhalv10016674m.g, Thhalv10016956m.g, Thhalv10017072m.g, Thhalv10017161m.g, Thhalv10017347m.g,
Thhalv10017383m.g, Thhalv10017407m.g, Thhalv10017486m.g, Thhalv10017849m.g, Thhalv10018291m.g, Thhalv10018406m.g, Thhalv10018408m.g, Thhalv10018535m.g, Thhalv10018758m.g, Thhalv10018795m.g, Thhalv10018849m.g, Thhalv10018918m.g, Thhalv10018983m.g, Thhalv10019478m.g, Thhalv10019534m.g, Thhalv10019618m.g, Thhalv10019648m.g, Thhalv10019695m.g, Thhalv10020041m.g, Thhalv10020270m.g, Thhalv10020306m.g, Thhalv10020353m.g, Thhalv10020382m.g, Thhalv10020431m.g, Thhalv10020604m.g,
Thhalv10020817m.g, Thhalv10020994m.g, Thhalv10021067m.g, Thhalv10021075m.g, Thhalv10021292m.g, Thhalv10021300m.g, Thhalv10021473m.g, Thhalv10021507m.g, Thhalv10021756m.g, Thhalv10021768m.g, Thhalv10022722m.g, Thhalv10022893m.g, Thhalv10023031m.g, Thhalv10023128m.g, Thhalv10023240m.g, Thhalv10023259m.g, Thhalv10024358m.g, Thhalv10024384m.g, Thhalv10024459m.g, Thhalv10024546m.g, Thhalv10024573m.g, Thhalv10024879m.g, Thhalv10024923m.g, Thhalv10025102m.g, Thhalv10025387m.g,
Thhalv10025409m.g, Thhalv10025501m.g, Thhalv10025565m.g, Thhalv10025652m.g, Thhalv10025886m.g, Thhalv10026393m.g, Thhalv10026595m.g, Thhalv10026864m.g, Thhalv10026962m.g, Thhalv10027228m.g, Thhalv10027620m.g, Thhalv10027649m.g, Thhalv10027656m.g, Thhalv10027662m.g, Thhalv10027756m.g, Thhalv10028514m.g, Thhalv10028841m.g, Thhalv10029174m.g

Regulon: Thhalv10021926m.g targets
